A KEGG organism pathway
Organism: Sulfitobacter mediterraneus (Prokaryotes > Bacteria > Alphaproteobacteria > Sulfitobacter)
Projected from a reference pathway through KEGG orthologs, so not all of it need apply to this organism.

Reactions:
  4-Amino-5-hydroxymethyl-2-methylpyrimidine diphosphate + 2-(2-Carboxy-4-methylthiazol-5-yl)ethyl phosphate => Thiamin monophosphate. 4-Amino-5-hydroxymethyl-2-methylpyrimidine diphosphate + 2-(2-Carboxy-4-methylthiazol-5-yl)ethyl phosphate <=> Thiamin monophosphate + Diphosphate + CO2 (R10712, EC 2.5.1.3). Catalysed by thiamine-phosphate pyrophosphorylase: JNX03_04220.
  Glycine => Iminoglycine. Glycine + Oxygen <=> Iminoglycine + Hydrogen peroxide (R07463, EC 1.4.3.19). Catalysed by glycine oxidase: JNX03_11985.
  Thiamine => Thiamin diphosphate. ATP + Thiamine <=> AMP + Thiamin diphosphate (R00619, EC 2.7.6.2). Catalysed by thiamine pyrophosphokinase: JNX03_07300.
  4-Amino-5-hydroxymethyl-2-methylpyrimidine diphosphate + 4-Methyl-5-(2-phosphooxyethyl)thiazole => Thiamin monophosphate. 4-Amino-5-hydroxymethyl-2-methylpyrimidine diphosphate + 4-Methyl-5-(2-phosphooxyethyl)thiazole <=> Diphosphate + Thiamin monophosphate (R03223, EC 2.5.1.3). Catalysed by thiamine-phosphate pyrophosphorylase: JNX03_04220.
  Thiamin diphosphate => Thiamin triphosphate. Thiamin diphosphate + ADP <=> Thiamin triphosphate + AMP (R11319, EC 2.7.4.3). Catalysed by adenylate kinase: JNX03_10570, JNX03_17140.
  D-Glyceraldehyde 3-phosphate + Pyruvate => 1-Deoxy-D-xylulose 5-phosphate. Pyruvate + D-Glyceraldehyde 3-phosphate <=> 1-Deoxy-D-xylulose 5-phosphate + CO2 (R05636, EC 2.2.1.7). Catalysed by 1-deoxy-D-xylulose-5-phosphate synthase: JNX03_12820.
  [Enzyme]-cysteine + L-Cysteine => [Enzyme]-S-sulfanylcysteine. [Enzyme]-cysteine + L-Cysteine <=> [Enzyme]-S-sulfanylcysteine + L-Alanine (R07460, EC 2.8.1.7). Catalysed by cysteine desulfurase: JNX03_04440.

The pathway described above: Thiamine metabolism - Sulfitobacter mediterraneus
KEGG pathway smed00730
Class: Metabolism > Metabolism of cofactors and vitamins
